# Nicotinate and nicotinamide metabolism - Citrobacter farmeri
KEGG pathway cfar00760
Organism: Citrobacter farmeri (Prokaryotes > Bacteria > Enterobacteria > Citrobacter)
The steps and any description are KEGG's general ones. This genome's genes are matched to them by orthology.
Class: Metabolism > Metabolism of cofactors and vitamins

NAD biosynthesis, aspartate => quinolinate => NAD (module M00115, complete in this genome):
1) L-Aspartate => Iminoaspartate. L-Aspartate + Oxygen <=> Iminoaspartate + Hydrogen peroxide (R00481, EC 1.4.3.16). Catalysed by L-aspartate oxidase: CI104_18855.
2) Iminoaspartate => Quinolinate. Quinolinate + 2 H2O + Orthophosphate <=> Iminoaspartate + Glycerone phosphate (R04292, EC 2.5.1.72). Catalysed by quinolinate synthase: CI104_08125.
3) Quinolinate => Nicotinate D-ribonucleotide. Nicotinate D-ribonucleotide + Diphosphate + CO2 <=> Quinolinate + 5-Phospho-alpha-D-ribose 1-diphosphate (R03348, EC 2.4.2.19). Catalysed by nicotinate-nucleotide pyrophosphorylase (carboxylating): CI104_04985.
4) Nicotinate D-ribonucleotide <=> Deamino-NAD+. ATP + Nicotinate D-ribonucleotide <=> Diphosphate + Deamino-NAD+ (R03005, EC 2.7.7.1, 2.7.7.18). Catalysed by nicotinate-nucleotide adenylyltransferase: CI104_07555; HTH-type transcriptional regulator, transcriptional repressor of NAD biosynthesis genes: CI104_21140.
5) Deamino-NAD+ => NAD+. ATP + Deamino-NAD+ + Ammonia <=> AMP + Diphosphate + NAD+ (R00189, EC 6.3.1.5). Catalysed by NAD+ synthase: CI104_11820.

Further reactions:
Succinate semialdehyde => Succinate. Succinate semialdehyde + NAD+ + H2O <=> Succinate + NADH + H+ (R00713, EC 1.2.1.16, 1.2.1.24). Catalysed by succinate-semialdehyde dehydrogenase / glutarate-semialdehyde dehydrogenase: gabD (CI104_02520), CI104_19495; succinate-semialdehyde dehydrogenase: CI104_12900.
Succinate semialdehyde => Succinate. Succinate semialdehyde + NADP+ + H2O <=> Succinate + NADPH + H+ (R00714, EC 1.2.1.16, 1.2.1.79). Catalysed by succinate-semialdehyde dehydrogenase / glutarate-semialdehyde dehydrogenase: gabD, CI104_19495; succinate-semialdehyde dehydrogenase: CI104_12900.
Nicotinate D-ribonucleotide <=> Nicotinate. Nicotinate D-ribonucleotide + Diphosphate + ADP + Orthophosphate <=> Nicotinate + 5-Phospho-alpha-D-ribose 1-diphosphate + ATP + H2O + H+ (R01724, EC 6.3.4.21). Catalysed by nicotinate phosphoribosyltransferase: pncB (CI104_09155).
Nicotinate D-ribonucleotide => Nicotinate D-ribonucleoside. Nicotinate D-ribonucleotide + H2O <=> Nicotinate D-ribonucleoside + Orthophosphate (R03346, EC 3.1.3.5). Catalysed by 5'-nucleotidase: CI104_07680; 5'/3'-nucleotidase: CI104_19935; 5'-nucleotidase / UDP-sugar diphosphatase: ushA (CI104_06680).
Nicotinate D-ribonucleoside <=> Nicotinate. Nicotinate D-ribonucleoside + Orthophosphate <=> Nicotinate + alpha-D-Ribose 1-phosphate + H+ (R02295, EC 2.4.2.1). Catalysed by purine-nucleoside phosphorylase: CI104_18080; purine-nucleoside phosphorylase: deoD (CI104_21165).
Deamino-NAD+ => Nicotinate D-ribonucleotide. Deamino-NAD+ + H2O <=> AMP + Nicotinate D-ribonucleotide (R03004, EC 3.6.1.22, 3.6.1.9). Catalysed by NAD+ diphosphatase: nudC (CI104_23705); nucleoside triphosphate diphosphatase: CI104_20045.
Nicotinamide => Nicotinate. Nicotinamide + H2O <=> Nicotinate + Ammonia (R01268, EC 3.5.1.19). Catalysed by nicotinamidase/pyrazinamidase: CI104_11690.
NAD+ => Nicotinamide D-ribonucleotide. NAD+ + H2O <=> AMP + Nicotinamide D-ribonucleotide (R00103, EC 3.6.1.22, 3.6.1.9). Catalysed by NAD+ diphosphatase: nudC; nucleoside triphosphate diphosphatase: CI104_20045.
Nicotinamide D-ribonucleotide <=> NAD+. ATP + Nicotinamide D-ribonucleotide <=> Diphosphate + NAD+ (R00137, EC 2.7.7.1, 2.7.7.18). Catalysed by nicotinate-nucleotide adenylyltransferase: CI104_07555; HTH-type transcriptional regulator, transcriptional repressor of NAD biosynthesis genes: CI104_21140.
NAD+ => NADP+. ATP + NAD+ <=> ADP + NADP+ (R00104, EC 2.7.1.23). Catalysed by NAD+ kinase: ppnK (CI104_19060).
NAD+ <=> NADP+. NADPH + NAD+ <=> NADP+ + NADH (R00112, EC 1.6.1.1). Catalysed by NAD(P) transhydrogenase: CI104_23905.
NAD+ => Nicotinamide. NAD+ + Histone N6-acetyl-L-lysine + H2O <=> Nicotinamide + Histone-L-lysine + O-Acetyl-ADP-ribose + H+ (R10633, EC 2.3.1.286). Catalysed by NAD-dependent protein deacetylase/lipoamidase: CI104_10935.
NAD+ => Nicotinamide. NAD+ + Protein N6-acetyl-L-lysine + H2O <=> Nicotinamide + Protein lysine + O-Acetyl-ADP-ribose + H+ (R10634, EC 2.3.1.286). Catalysed by NAD-dependent protein deacetylase/lipoamidase: CI104_10935.
NAD+ <=> NADP+. NADPH + NAD+ + H+ <=> NADP+ + NADH + H+ (R13176, EC 7.1.1.1). Catalysed by proton-translocating NAD(P)+ transhydrogenase subunit alpha: pntA (CI104_12620); proton-translocating NAD(P)+ transhydrogenase subunit beta: CI104_12625.
Nicotinamide D-ribonucleotide => Nicotinate D-ribonucleotide. Nicotinamide D-ribonucleotide + H2O <=> Nicotinate D-ribonucleotide + Ammonia (R02322, EC 3.5.1.42). Catalysed by nicotinamide-nucleotide amidase: CI104_19705.
Nicotinamide D-ribonucleotide => Nicotinamide-beta-riboside. Nicotinamide D-ribonucleotide + H2O <=> Nicotinamide-beta-riboside + Orthophosphate (R02323, EC 3.1.3.5). Catalysed by 5'-nucleotidase: CI104_07680; 5'/3'-nucleotidase: CI104_19935; 5'-nucleotidase / UDP-sugar diphosphatase: ushA.
Nicotinamide-beta-riboside <=> Nicotinamide. Nicotinamide-beta-riboside + Orthophosphate <=> Nicotinamide + alpha-D-Ribose 1-phosphate (R02294, EC 2.4.2.1). Catalysed by purine-nucleoside phosphorylase: CI104_18080; purine-nucleoside phosphorylase: deoD.
Nicotinamide-beta-riboside => Nicotinamide D-ribonucleotide. ATP + Nicotinamide-beta-riboside <=> ADP + Nicotinamide D-ribonucleotide (R02324, EC 2.7.1.22). Catalysed by HTH-type transcriptional regulator, transcriptional repressor of NAD biosynthesis genes: CI104_21140.

Compounds on the reference map, across all species:
NAD+; NADP+; Pyruvate; Succinate; L-Aspartate; Glycerone phosphate; Fumarate; Nicotinamide; Propanoate; Succinate semialdehyde; Nicotinate; 4-Aminobutanoate; Nicotinamide D-ribonucleotide; Nicotine; Deamino-NAD+; 2,3-Dimethylmaleate; 6-Hydroxynicotinate; (S)-6-Hydroxynicotine; 2,5-Dihydroxypyridine; Nicotinate D-ribonucleotide; 6-Hydroxypseudooxynicotine; Maleic acid; Maleamate; Methylitaconate; 1-Methylnicotinamide; 2-Methyleneglutarate; (R)-6-Hydroxynicotine; 2,6-Dihydroxypyridine; Nicotinamide-beta-riboside; 2,3,6-Trihydroxypyridine; (2R,3S)-2,3-Dimethylmalate; Quinolinate; 6-Oxo-1,4,5,6-tetrahydronicotinate; Nicotinurate; Iminoaspartate; Nicotinate D-ribonucleoside; N1-Methyl-2-pyridone-5-carboxamide; N1-Methyl-4-pyridone-5-carboxamide; 1-Methylpyrrolinium; 2,6-Dihydroxynicotinate; 2,6-Dihydroxypseudooxynicotine; 4-Methylaminobutyrate; 2,6-Dihydroxy-N-methylmyosmine; Blue pigment; 2-Formylglutarate; (R)-Nicotine; (S)-2-(Hydroxymethyl)glutarate; N-Formylmaleamic acid; 4-Oxo-1-(3-pyridyl)-1-butanone; 3-Succinoylpyridine; 6-Hydroxy-3-succinoylpyridine; Pseudooxynicotine; 3,3'-Bipyridine-2,2',5,5',6,6'-hexol; 5-(N-Methyl-4,5-dihydro-1H-pyrrol-2-yl)pyridin-2-ol; N-Methylmyosmine

Modules complete in this genome:
NAD biosynthesis, aspartate => quinolinate => NAD (M00115)

Related pathways:
Citrate cycle (TCA cycle); Alanine, aspartate and glutamate metabolism; Tryptophan metabolism; Pyruvate metabolism; C5-Branched dibasic acid metabolism
